Organism: Synechococcus elongatus PCC 6301. Proteins placed by automatic annotation (unreviewed entries).

Sub-pathway: L-leucine from 3-methyl-2-oxobutanoate
Step 1 of 4: 2-isopropylmalate synthase (EC 2.3.3.13). Genes: leuA (syc0145_d, A0A0H3K2G1)
  3-methyl-2-oxobutanoate + acetyl-CoA + H2O = (2S)-2-isopropylmalate + CoA + H(+) [RHEA:21524]
Step 2 of 4: 3-isopropylmalate dehydratase (EC 4.2.1.33). Genes: leuD (syc1562_c, A0A0H3K3G4)
  (2R,3S)-3-isopropylmalate = (2S)-2-isopropylmalate [RHEA:32287]
Step 4 of 4: branched-chain-amino-acid transaminase (EC 2.6.1.42). Genes: livE (syc0517_c, A0A0H3K0A4)
  L-isoleucine + 2-oxoglutarate = (S)-3-methyl-2-oxopentanoate + L-glutamate [RHEA:24801]
  L-valine + 2-oxoglutarate = 3-methyl-2-oxobutanoate + L-glutamate [RHEA:24813]
  L-leucine + 2-oxoglutarate = 4-methyl-2-oxopentanoate + L-glutamate [RHEA:18321]

Pathway: L-leucine biosynthesis (amino-acid biosynthesis) in Synechococcus elongatus PCC 6301.
